Histidine metabolism in Fusobacterium nucleatum subsp polymorphum ATCC 10953
Subsystem of AGORA2 Fusobacterium nucleatum subsp polymorphum ATCC 10953, a genome-scale metabolic model of Fusobacterium nucleatum subsp polymorphum ATCC 10953, version 2.01. It holds 5 reactions and 12 genes.

reaction | equation | compartment | EC | gene rule | PMID
HISD: Histidase | L-histidine → Ammonium + Urocanate | cytosol | 4.3.1.3 | (hutH [WP_005897981.1] or FNP_RS02725) or eutA [WP_005895453.1] | -
URCN: Urocanase | Water + Urocanate → 4-Imidazolone-5-propanoate | cytosol | 4.2.1.49 | AT688_RS07040 [WP_005897985.1] or FNP_RS02720 | -
IZPN: Imidazolonepropionase | 4-Imidazolone-5-propanoate + Water → N-Formimidoyl-L-glutamate + proton | cytosol | 3.5.2.7 | (hutI [WP_005897887.1] or FNP_RS03040) or AT688_RS08855 [WP_005898385.1] | -
FGLU: formimidoylglutamase | N-Formimidoyl-L-glutamate + Water + proton → Formamide + L-glutamate | cytosol | 3.5.3.8 | FNP_RS03530 or FNP_RS05685 | -
IMACTD: Imidazole Acetaldeyde Dehydrogenase | Water + imidazole-4-acetaldehyde + Nicotinamide adenine dinucleotide → 2 proton + imidazol-4-ylacetate + Nicotinamide adenine dinucleotide - reduced | cytosol | 1.2.1.3 | AT688_RS09085 [WP_005898308.1] or AT688_RS02615 [WP_005894458.1] | -